Glutathione biosynthesis in Camellia sinensis var. sinensis

Class: Sulfur metabolism. Proteins placed by automatic annotation (unreviewed entries).

Sub-pathway: glutathione from L-cysteine and L-glutamate
Step 2 of 2: glutathione synthase (EC 6.3.2.3). Genes: TEA_015822 (A0A4S4DZI1)
  gamma-L-glutamyl-L-cysteine + glycine + ATP = glutathione + ADP + phosphate + H(+) [RHEA:13557]

Not placed at a step:
Other members. Genes: TEA_009665 (A0A4S4EP14)
